Polypeptide chain elongation in Mariprofundus ferrinatatus

Class: Protein biosynthesis. Proteins placed by automatic annotation (unreviewed entries).

Other members. Genes: efp (Ga0123462_1607, A0A2K8L572)
